MapMan bin: Phytohormone action > strigolactone > perception and signal transduction > signal modulator (SMXL)
Species: Schrenkiella parvula
Database: MapMan bin assignment (PLAZA 5.0)
Identifier: 11.9.2.3
Parent bin: Phytohormone action > strigolactone > perception and signal transduction

Genes assigned to this bin (9):
- Sp1g05960
- Sp4g12530
- Sp4g18240
- Sp4g22480
- Sp5g09810
- Sp6g18860
- Sp6g19400
- Sp7g27730
- Sp7g28220
